Proteasomal Pup-dependent pathway in Streptomyces nymphaeiformis

Class: Protein degradation. Proteins placed by automatic annotation (unreviewed entries).

Other members. Genes: prcB (GGE06_006496, A0A7W7U5Y4), pup (GGE06_006495, A0A7W7U631), prcA (GGE06_006497, A0A7W7U8E5), pafA (GGE06_006500, A0A7W7XFV9)
